EMBL GEMs Lentibacillus halodurans CGMCC 1 3702: TCA cycle
Organism: Lentibacillus halodurans CGMCC 1 3702
3 reactions and 3 genes.
The model file names no subsystems; reactions are grouped by the subsystem or pathway that their identifiers have in BiGG, VMH, KEGG or MetaCyc, so a group may be only a fragment of its pathway.

1. Pyruvate carboxylase, EC 6.4.1.1
   ATP + Bicarbonate + Pyruvate -> ADP + H+ + Oxaloacetate + Phosphate  (cytosol)
   Genes: WP_090232761.1 or WP_090238193.1

2. Pyruvate dehydrogenase (dihydrolipoamide dehydrogenase) reversible, EC 1.8.1.4
   NAD+ + Dihydrolipoamide -> H+ + NADH + Lipoamide  (cytosol)
   Genes: WP_090238150.1

3. Oxoglutarate dehydrogenase (lipoamide), EC 1.2.4.2
   2-Oxoglutarate + H+ + Lipoamide <-> CO2 + S Succinyldihydrolipoamide  (cytosol)

Genes: WP_090232761.1, WP_090238193.1, WP_090238150.1